Reactions with no subsystem in Flavonifractor sp. 2789STDY5834931 / Clostridiales bacterium CCNA10 (metagenomic species pangenome msp_0342) (part 2 of 2)
Subsystem of Gut microbiome atlas model msp_0342, a genome-scale metabolic model of Flavonifractor sp. 2789STDY5834931 / Clostridiales bacterium CCNA10 (metagenomic species pangenome msp_0342). It holds 429 reactions.

210. rxn03467, EC 3.2.1.18
   H2O + GT1b => Neu5Ac + GD1b  (cytosol)

211. rxn03548, EC 1.1.1.1
   trans-3-Chloro-2-propene-1-ol => 2 H+ + 3-Chloroallyl aldehyde  (cytosol)

212. ADPglucose:sn-glycerol-3-phosphate 2-beta-D-glucosyltransferase (rxn03553), EC 1.2.1.3
   H2O + 3-Chloroallyl aldehyde => 3 H+ + cis-3-Chloroacrylic acid  (cytosol)

213. rxn03549, EC 1.1.1.1
   cis-3-Chloro-2-propene-1-ol => 2 H+ + 3-Chloroallyl aldehyde  (cytosol)

214. trans-hexaprenyltranstransferase (rxn03891), EC 2.5.1.30
   Isopentenyldiphosphate + all-trans-Hexaprenyl diphosphate => PPi + all-trans-Heptaprenyl diphosphate  (cytosol)

215. (R)-2-Hydroxyacid:NADP+ oxidoreductase (rxn03964), EC 1.1.1.272
   NADP + (S)-3-Sulfolactate <=> NADPH + H+ + 3-Sulfopyruvate  (cytosol)

216. nitric oxide, NAD(P)H2:oxygen oxidoreductase (rxn03990), EC 1.14.12.17
   NADH + 2 O2 + 2 NO => NAD + H+ + 2 Nitrate  (cytosol)

217. nitric oxide, NADPH2:oxygen oxidoreductase (rxn03991), EC 1.14.12.17
   NADPH + 2 O2 + 2 NO => NADP + H+ + 2 Nitrate  (cytosol)

218. L-iditol:NAD+ 2-oxidoreductase (rxn04943), EC 1.1.1.14
   NADH + H+ + L-Sorbose => NAD + L-Iditol  (cytosol)

219. di-trans,poly-cis-decaprenyl-diphosphate:isopentenyl-diphosphate (rxn05030), EC 2.5.1.31
   Isopentenyldiphosphate + all trans Decaprenyl diphosphate => PPi + Bactoprenyl diphosphate  (cytosol)

220. murein polymerizing transglycosylase 2 (three linked units) (rxn08958)
   Undecaprenyl-diphospho-N-acetylmuramoyl--N-acetylglucosamine-L-ala-D-glu-meso-2-6-diaminopimeloyl-D-ala-D-ala + two linked disacharide pentapeptide murein units (uncrosslinked, middle of chain) <=> Bactoprenyl diphosphate + three linked disacharide pentapeptide murein units (uncrosslinked, middle of chain)  (cytosol)

221. murein crosslinking transpeptidase 1A:(A2pm->D-ala) (periplasm) (rxn08889)
   three linked disacharide pentapeptide murein units (uncrosslinked, middle of chain) <=> 2 D-Alanine + three disacharide linked murein units (pentapeptide crosslinked tetrapeptide (A2pm->D-ala) tetrapeptide corsslinked tetrapeptide (A2pm->D-ala)) (middle of chain)  (cytosol)

222. murein D,D-carboxypeptidase (murein5px4p) (periplasm) (rxn08890), EC 3.4.16.4
   H2O + two disacharide linked murein units, pentapeptide crosslinked tetrapeptide (A2pm->D-ala) (middle of chain) <=> D-Alanine + two disacharide linked murein units, tetrapeptide corsslinked tetrapeptide (A2pm->D-ala) (middle of chain)  (cytosol)

223. murein D,D-carboxypeptidase (murein5px4px4p) (periplasm) (rxn08891), EC 3.4.16.4
   H2O + three disacharide linked murein units (pentapeptide crosslinked tetrapeptide (A2pm->D-ala) tetrapeptide corsslinked tetrapeptide (A2pm->D-ala)) (middle of chain) <=> D-Alanine + three disacharide linked murein units (tetrapeptide crosslinked tetrapeptide (A2pm->D-ala) & tetrapeptide corsslinked tetrapeptide (A2pm->D-ala)) (middle of chain)  (cytosol)

224. murein D,D-carboxypeptidase (murein5p5p) (periplasm) (rxn08892), EC 3.4.16.4
   H2O + two linked disacharide pentapeptide murein units (uncrosslinked, middle of chain) <=> D-Alanine + two linked disacharide pentapeptide and tetrapeptide murein units (uncrosslinked, middle of chain)  (cytosol)

225. murein D,D-carboxypeptidase (murein5p4p) (periplasm) (rxn08893), EC 3.4.16.4
   H2O + two linked disacharide pentapeptide and tetrapeptide murein units (uncrosslinked, middle of chain) <=> D-Alanine + two linked disacharide tetrapeptide murein units (uncrosslinked, middle of chain)  (cytosol)

226. murein D,D-carboxypeptidase (murein5p3p) (periplasm) (rxn08894), EC 3.4.16.4
   H2O + two linked disacharide pentapeptide and tripeptide murein units (uncrosslinked, middle of chain) <=> D-Alanine + two linked disacharide tetrapeptide and tripeptide murein units (uncrosslinked, middle of chain)  (cytosol)

227. murein L,D-carboxypeptidase (murein4p3p) (periplasm) (rxn08929), EC 3.4.17.13
   H2O + two linked disacharide tetrapeptide and tripeptide murein units (uncrosslinked, middle of chain) <=> D-Alanine + two linked disacharide tripeptide murein units (uncrosslinked, middle of chain)  (cytosol)

228. murein D,D-endopeptidase (murein5px4p) (periplasm) (rxn08897)
   H2O + two disacharide linked murein units, pentapeptide crosslinked tetrapeptide (A2pm->D-ala) (middle of chain) <=> two linked disacharide pentapeptide and tetrapeptide murein units (uncrosslinked, middle of chain)  (cytosol)

229. 5'-ribonucleotide phosphohydrolase (rxn05050), EC 3.1.3.5
   H2O + 5'-Ribonucleotide => Phosphate + H+ + Ribonucleoside  (cytosol)

230. FACOAL140(ISO) (rxn05247), EC 6.2.1.3
   ATP + CoA + H+ + fa1 => PPi + AMP + fa1coa  (cytosol)

231. FACOAL150(anteiso) (rxn05248), EC 6.2.1.3
   ATP + CoA + H+ + fa4 => PPi + AMP + fa4coa  (cytosol)

232. FACOAL150(ISO) (rxn05249), EC 6.2.1.3
   ATP + CoA + H+ + fa3 => PPi + AMP + fa3coa  (cytosol)

233. FACOAL160(ISO) (rxn05250), EC 6.2.1.3
   ATP + CoA + H+ + fa6 => PPi + AMP + fa6coa  (cytosol)

234. FACOAL170(anteiso) (rxn05251), EC 6.2.1.3
   ATP + CoA + H+ + fa12 => PPi + AMP + fa12coa  (cytosol)

235. FACOAL170(ISO) (rxn05252), EC 6.2.1.3
   ATP + CoA + H+ + fa11 => PPi + AMP + fa11coa  (cytosol)

236. Aldehyde:NAD+ oxidoreductase (rxn05853), EC 1.2.1.3
   H2O + NAD + RCHO => NADH + Carboxylic acid + 2 H+  (cytosol)

237. Secondary_alcohol:NAD+ oxidoreductase (rxn05872), EC 1.1.1.1
   NADH + H+ + Ketone => NAD + Secondary alcohol  (cytosol)

238. Orthophosphoric-monoester phosphohydrolase (alkaline optimum) (rxn05874), EC 3.1.3.1, 3.1.3.2
   H2O + Phosphate monoester => Phosphate + Alcohol + H+  (cytosol)

239. Dethiobiotin:sulfur sulfurtransferase (rxn05927), EC 2.8.1.6
   2 S-Adenosyl-L-methionine + S + Dethiobiotin => 2 L-Methionine + BIOT + 2 5'-Deoxyadenosine  (cytosol)

240. Formate acetyltransferase-glycine (rxn06768), EC 1.97.1.4
   S-Adenosyl-L-methionine + Dihydroflavodoxin + [Formate C-acetyltransferase]-glycine <=> L-Methionine + 5'-Deoxyadenosine + Flavodoxin semiquinone + [Formate C-acetyltransferase]-glycin-2-yl radical  (cytosol)

241. L-Histidinal:NAD+ oxidoreductase (rxn05934), EC 1.1.1.23
   2 NADH + H+ + L-Histidine => H2O + 2 NAD + L-Histidinal  (cytosol)

242. 2-Lysophosphatidylcholine acylhydrolase (rxn05962), EC 3.1.1.5
   2 H2O + Lecithin => 2 Carboxylic acid + 2 H+ + Glycerophosphocholine  (cytosol)

243. (S)-2-Hydroxy-acid:oxygen 2-oxidoreductase (rxn05979), EC 1.1.3.15
   O2 + (S)-2-Hydroxyacid => H2O2 + 2-Oxo acid  (cytosol)

244. rxn05778, EC 1.4.1.1, 1.4.1.2, 1.4.1.3, 1.4.1.4, 1.4.1.5, 1.4.1.7, 1.4.1.8, 1.4.1.9, 1.4.1.10, 1.4.1.12, 1.4.1.15, 1.4.1.19, 1.4.1.20
   NADH + NH3 + 2-Oxo acid => H2O + NAD + alpha-Amino acid  (cytosol)

245. rxn05779, EC 1.4.1.1, 1.4.1.2, 1.4.1.3, 1.4.1.4, 1.4.1.5, 1.4.1.7, 1.4.1.8, 1.4.1.9, 1.4.1.10, 1.4.1.12, 1.4.1.15, 1.4.1.19, 1.4.1.20
   NADPH + NH3 + 2-Oxo acid => H2O + NADP + alpha-Amino acid  (cytosol)

246. 2,3-Dimethylmalate pyruvate-lyase (rxn05988), EC 4.1.3.32
   (2R,3S)-2,3-Dimethylmalate => Pyruvate + Propionate  (cytosol)

247. acyl-[acyl-carrier-protein]:NAD+ oxidoreductase (rxn05994), EC 1.3.1.9
   NADH + H+ + trans-2,3-Dehydroacyl-[acyl-carrier protein] => NAD + Acyl-[acyl-carrier protein]  (cytosol)

248. NADH:ubiquinone oxidoreductase (rxn06108), EC 1.6.5.3
   NADH + H+ + Q => NAD + QH2  (cytosol)

249. Protein-tyrosine-phosphate phosphohydrolase (rxn06182), EC 3.1.3.48
   H2O + Protein tyrosine phosphate => Phosphate + H+ + Protein tyrosine  (cytosol)

250. rxn06285, EC 2.1.1.72
   S-Adenosyl-L-methionine + DNA adenine => S-Adenosyl-homocysteine + H+ + DNA 6-methylaminopurine  (cytosol)

251. S-Adenosyl-L-methionine:DNA-cytosine N-methyltransferase (rxn06293), EC 2.1.1.113
   S-Adenosyl-L-methionine + DNA cytosine => S-Adenosyl-homocysteine + H+ + DNA N4-methylcytosine  (cytosol)

252. tRNA-uridine uracilmutase (rxn06298), EC 5.4.99.12
   tRNA uridine => tRNA pseudouridine  (cytosol)

253. alpha-L-fucoside fucohydrolase (rxn06328), EC 3.2.1.51
   H2O + alpha-L-Fucoside => Alcohol + L-Fucose  (cytosol)

254. (3R)-3-Hydroxyacyl-CoA hydro-lyase (rxn06347), EC 4.2.1.17
   (R)-3-Hydroxyacyl-CoA <=> H2O + cis-2,3-Dehydroacyl-CoA  (cytosol)

255. rxn06394, EC 3.2.1.18
   H2O + GM3 => Neu5Ac + LacCer  (cytosol)

256. 5,10-Methylenetetrahydrofolate:tRNA-UpsiC (rxn06459), EC 2.1.1.74
   5-10-Methylenetetrahydrofolate + FADH2 + tRNA UpsiC => FAD + Tetrahydrofolate + tRNA TpsiC  (cytosol)

257. tRNA-guanine:queuine tRNA-ribosyltransferase (rxn06485), EC 2.4.2.29
   Base Q + tRNA guanine => H+ + Guanine + tRNA queuine  (cytosol)

258. Monoamide of a dicarboxylic acid amidohydrolase (rxn06489), EC 3.5.1.3
   H2O + Monoamide of a dicarboxylic acid => NH3 + Dicarboxylate  (cytosol)

259. (S)-2-haloacid halidohydrolase (rxn06500), EC 3.8.1.2, 3.8.1.10
   H2O + (S)-2-Haloacid <=> 2 H+ + Halide + (R)-2-Hydroxyacid  (cytosol)

260. Monocarboxylic acid amide amidohydrolase (rxn06522), EC 3.5.1.4
   H2O + Monocarboxylic acid amide => NH3 + Carboxylic acid  (cytosol)

261. S-(2-Hydroxyacyl)glutathione hydrolase (rxn06584), EC 3.1.2.6
   H2O + S-(2-Hydroxyacyl)glutathione => GSH + 2-Hydroxy carboxylate  (cytosol)

262. arsenate reductase (rxn08171), EC 1.20.4.1
   2 GSH + 2 H+ + Arsenate <=> H2O + Oxidized glutathione + Arsenite  (cytosol)

263. (5-Glutamyl)-peptide:amino-acid 5-glutamyltransferase (rxn06608), EC 2.3.2.2
   H+ + Amino acid + (5-L-Glutamyl)-peptide <=> Peptide + 5-L-Glutamyl amino acid  (cytosol)

264. (5-Glutamyl)-peptide:amino-acid 5-glutamyltransferase (rxn06817), EC 2.3.2.2
   H+ + Se-Methylselenocysteine + (5-L-Glutamyl)-peptide <=> 5-L-Glutamyl-Se-methylselenocysteine + Peptide  (cytosol)

265. Aminoacyl-tRNA aminoacylhydrolase (rxn06624), EC 3.1.1.29
   H2O + N-Substituted aminoacyl-tRNA => H+ + tRNA + N-Substituted amino acid  (cytosol)

266. Digalactosyl-diacylglycerol galactohydrolase (rxn06701), EC 3.2.1.22
   H2O + DGDG => Galactose + MGDG  (cytosol)

267. rxn06752, EC 3.2.1.18
   H2O + GM2 => Neu5Ac + GA2  (cytosol)

268. beta-D-Galactosyl-1,4-beta-D-glucosylceramide (rxn02495), EC 3.2.1.52
   H2O + GA2 => N-Acetyl-D-chondrosamine + LacCer  (cytosol)

269. rxn06760, EC 3.2.1.18
   H2O + GD1a => Neu5Ac + GM1  (cytosol)

270. Cyanoglycoside glucohydrolase (rxn06823), EC 3.2.1.21
   H2O + Cyanoglycoside => D-Glucose + Cyanohydrin  (cytosol)

271. rxn06889, EC 1.1.1.1
   cis-3-Chloro-2-propene-1-ol => 2 H+ + cis-3-Chloroallyl aldehyde  (cytosol)

272. Formyl-L-methionyl peptide amidohydrolase (rxn06947), EC 3.5.1.88
   H2O + Formyl-L-methionyl peptide <=> Formate + H+ + Methionyl peptide  (cytosol)

273. rubredoxin:superoxide oxidoreductase (rxn06958), EC 1.15.1.2
   2 H+ + O2- + Reduced rubredoxin <=> H2O2 + Oxidized rubredoxin  (cytosol)

274. N-carbamoyl-L-amino acid amidohydrolase (rxn06968), EC 3.5.1.87
   H2O + H+ + N-Carbamoyl-L-amino acid <=> CO2 + NH3 + L-Amino acid  (cytosol)

275. rxn07056, EC 3.5.1.1, 3.5.1.2, 3.5.1.3, 3.5.1.4, 3.5.1.5, 3.5.1.6, 3.5.1.12, 3.5.1.19, 3.5.1.20, 3.5.1.29, 3.5.1.30, 3.5.1.35, 3.5.1.38, 3.5.1.42, 3.5.1.43, 3.5.1.44
   H2O + Amide => NH3 + Carboxylic acid  (cytosol)

276. rxn07059, EC 3.5.3.5, 3.5.3.6, 3.5.3.9, 3.5.3.12, 3.5.3.13
   NH3 + Amide => H2O + H+ + Amidines  (cytosol)

277. NADH:quinone oxidoreductase (rxn07251), EC 1.6.5.2
   NADH + H+ + Chinone => NAD + Quinol  (cytosol)

278. rxn07846, EC 4.6.1.-
   2 GTP <=> 2 PPi + cdiGMP  (cytosol)

279. 3-oxoacyl-[acyl-carrier-protein] reductase (n-C12:1) (rxn07987), EC 1.1.1.100
   NADPH + H+ + 3-oxo-cis-dodec-5-enoyl-[acyl-carrier protein] => NADP + (R)-3-hydroxy-cis-dodec-5-enoyl-[acyl-carrier protein]  (cytosol)

280. 3-oxoacyl-[acyl-carrier-protein] reductase (n-C14:1) (rxn07989), EC 1.1.1.100
   NADPH + H+ + 3-oxo-cis-myristol-7-eoyl-[acyl-carrier protein] => NADP + (R)-3-hydroxy-cis-myristol-7-eoyl-[acyl-carrier protein]  (cytosol)

281. 3-oxoacyl-[acyl-carrier-protein] reductase (n-C16:1) (rxn07991), EC 1.1.1.100
   NADPH + H+ + 3-oxo-cis-palm-9-eoyl-[acyl-carrier protein] => NADP + (R)-3-hydroxy-cis-palm-9-eoyl-[acyl-carrier protein]  (cytosol)

282. 3-oxoacyl-[acyl-carrier-protein] reductase (n-C18:0) (rxn07992), EC 1.1.1.100
   NADPH + H+ + 3-Oxooctadecanoyl-[acyl-carrier protein] => NADP + R-3-Hydroxyoctadecanoyl-acyl-carrierprotein-  (cytosol)

283. 3-oxoacyl-[acyl-carrier-protein] reductase (n-C18:1) (rxn07993), EC 1.1.1.100
   NADPH + H+ + 3-oxo-cis-vacc-11-enoyl-[acyl-carrier protein] => NADP + (R)-3-hydroxy-cis-vacc-11-enoyl-[acyl-carrier protein]  (cytosol)

284. 3-oxoacyl-[acyl-carrier-protein] reductase (n-C4:0) (rxn07994), EC 1.1.1.100
   NADPH + H+ + Acetoacetyl-ACP => NADP + (R)-3-Hydroxyacyl-[acyl-carrier protein]  (cytosol)

285. allantoate amidohydrolase (rxn08114), EC 3.5.3.9
   2 H2O + 2 H+ + Allantoate => CO2 + 2 NH3 + Ureidoglycolate  (cytosol)

286. 4-amino-2-methyl-5-phosphomethylpyrimidine synthetase (rxn08131)
   H2O + NAD + AIR => NADH + 2 Formate + 4 H+ + 4-Amino-5-phosphomethyl-2-methylpyrimidine  (cytosol)

287. Biotin synthase (rxn08180), EC 2.8.1.6
   S-Adenosyl-L-methionine + S + Dethiobiotin => L-Methionine + H+ + BIOT + 5'-Deoxyadenosine  (cytosol)

288. diacylglycerol kinase (n-C12:0) (rxn08294), EC 2.7.1.107
   ATP + 1,2-Diacyl-sn-glycerol didodecanoyl => ADP + 1,2-didodecanoyl-sn-glycerol 3-phosphate  (cytosol)

289. diacylglycerol kinase (n-C14:0) (rxn08295), EC 2.7.1.107
   ATP + 1,2-Diacyl-sn-glycerol ditetradecanoyl => ADP + 1,2-ditetradecanoyl-sn-glycerol 3-phosphate  (cytosol)

290. diacylglycerol kinase (n-C14:1) (rxn08296), EC 2.7.1.107
   ATP + 1,2-Diacyl-sn-glycerol ditetradec-7-enoyl => ADP + 1,2-ditetradec-7-enoyl-sn-glycerol 3-phosphate  (cytosol)

291. diacylglycerol kinase (n-C16:0) (rxn08297), EC 2.7.1.107
   ATP + 1,2-Diacyl-sn-glycerol dihexadecanoyl => ADP + 1,2-dihexadecanoyl-sn-glycerol 3-phosphate  (cytosol)

292. diacylglycerol kinase (n-C16:1) (rxn08298), EC 2.7.1.107
   ATP + 1,2-Diacyl-sn-glycerol dihexadec-9-enoyl => ADP + 1,2-dihexadec-9-enoyl-sn-glycerol 3-phosphate  (cytosol)

293. diacylglycerol kinase (n-C18:0) (rxn08299), EC 2.7.1.107
   ATP + 1,2-Diacyl-sn-glycerol dioctadecanoyl => ADP + 1,2-dioctadecanoyl-sn-glycerol 3-phosphate  (cytosol)

294. diacylglycerol kinase (n-C18:1) (rxn08300), EC 2.7.1.107
   ATP + 1,2-Diacyl-sn-glycerol dioctadec-11-enoyl => ADP + 1,2-dioctadec-11-enoyl-sn-glycerol 3-phosphate  (cytosol)

295. enoyl-[acyl-carrier-protein] reductase (NADH) (n-C12:1) (rxn08386), EC 1.3.1.9
   NADH + H+ + trans-3-cis-5-dodecenoyl-[acyl-carrier protein] => NAD + cis-dodec-5-enoyl-[acyl-carrier protein]  (cytosol)

296. enoyl-[acyl-carrier-protein] reductase (NADH) (n-C14:1) (rxn08390), EC 1.3.1.9
   NADH + H+ + trans-3-cis-7-myristoleoyl-[acyl-carrier protein] => NAD + Tetradecenoyl-ACP  (cytosol)

297. fatty-acyl-ACP hydrolase (rxn08435), EC 3.1.2.14
   H2O + Tetradecenoyl-ACP => H+ + ACP + tetradecenoate  (cytosol)

298. enoyl-[acyl-carrier-protein] reductase (NADH) (n-C16:1) (rxn08394), EC 1.3.1.9
   NADH + H+ + trans-3-cis-9-palmitoleoyl-[acyl-carrier protein] => NAD + Hexadecenoyl-ACP  (cytosol)

299. fatty-acyl-ACP hydrolase (rxn08437), EC 3.1.2.14
   H2O + Hexadecenoyl-ACP => H+ + ACP + hexadecenoate  (cytosol)

300. enoyl-[acyl-carrier-protein] reductase (NADH) (n-C18:0) (rxn08396), EC 1.3.1.9
   NADH + H+ + trans-octadec-2-enoyl-[acyl-carrier protein] => NAD + Octadecanoyl-ACP  (cytosol)

301. enoyl-[acyl-carrier-protein] reductase (NADH) (n-C18:1) (rxn08398), EC 1.3.1.9
   NADH + H+ + trans-3-cis-11-vacceoyl-[acyl-carrier protein] => NAD + Octadecenoyl-ACP  (cytosol)

302. fatty-acyl-ACP hydrolase (rxn09455), EC 3.1.2.14
   H2O + Octadecenoyl-ACP => H+ + ACP + octadecenoate  (cytosol)

303. 3-hydroxyacyl-CoA dehydratase (3-hydroxyoctadecanoyl-CoA) (rxn08413), EC 4.2.1.17
   H2O + (2E)-Octadecenoyl-CoA => (S)-3-Hydroxyoctadecanoyl-CoA  (cytosol)

304. fatty-acid-CoA ligase (decanoate transport via vectoral Co-A coupling) (rxn08448), EC 6.2.1.3
   ATP + CoA + H+ + Decanoate => PPi + AMP + Decanoyl-CoA  (cytosol)

305. fatty-acid-CoA ligase (hexanoate transport via vectoral Co-A coupling) (rxn08456), EC 6.2.1.3
   ATP + CoA + H+ + Hexanoate => PPi + AMP + Hexanoyl-CoA  (cytosol)

306. fatty-acid-CoA ligase (octanoate transport via vectoral Co-A coupling) (rxn08457), EC 6.2.1.3
   ATP + CoA + H+ + octanoate => PPi + AMP + Octanoyl-CoA  (cytosol)

307. aldose-1-epimerase (rxn08582), EC 5.1.3.3
   beta D-Galactose <=> Galactose  (cytosol)

308. Glycerophosphodiester phosphodiesterase (Glycerophosphoserine) (rxn08668), EC 3.1.4.46
   H2O + Glycerophosphoserine => L-Serine + Glycerol-3-phosphate  (cytosol)

309. L-Lactate dehydrogenase (ubiquinone) (rxn08792), EC 1.1.2.3
   L-Lactate + Ubiquinone-8 => Pyruvate + Ubiquinol-8  (cytosol)

310. L-Lactate dehydrogenase (menaquinone) (rxn08793), EC 1.1.2.3
   L-Lactate + Menaquinone 8 => Pyruvate + Menaquinol 8  (cytosol)

311. Lysophospholipase L1 (2-acylglycerophosphoethanolamine, n-C12:0) (periplasm) (rxn08803), EC 3.1.1.5
   H2O + 1-Acyl-sn-glycero-3-phosphoethanolamine dodecanoyl => H+ + Glycerophosphoethanolamine + ddca  (cytosol)

312. Lysophospholipase L1 (2-acylglycerophosphoethanolamine, n-C14:0) (periplasm) (rxn08804), EC 3.1.1.5
   H2O + 1-Acyl-sn-glycero-3-phosphoethanolamine tetradecanoyl => H+ + Glycerophosphoethanolamine + Myristic acid  (cytosol)

313. Lysophospholipase L1 (2-acylglycerophosphoethanolamine, n-C14:1) (periplasm) (rxn08805), EC 3.1.1.5
   H2O + 1-Acyl-sn-glycero-3-phosphoethanolamine tetradec-7-enoyl => H+ + Glycerophosphoethanolamine + tetradecenoate  (cytosol)

314. Lysophospholipase L1 (2-acylglycerophosphoethanolamine, n-C16:0) (periplasm) (rxn08806), EC 3.1.1.5
   H2O + 1-Acyl-sn-glycero-3-phosphoethanolamine hexadecanoyl => H+ + Palmitate + Glycerophosphoethanolamine  (cytosol)

315. Lysophospholipase L1 (2-acylglycerophosphoethanolamine, n-C16:1) (periplasm) (rxn08807), EC 3.1.1.5
   H2O + 1-Acyl-sn-glycero-3-phosphoethanolamine hexadec-9-enoyl => H+ + Glycerophosphoethanolamine + hexadecenoate  (cytosol)

316. Lysophospholipase L1 (2-acylglycerophosphoethanolamine, n-C18:0) (periplasm) (rxn08808), EC 3.1.1.5
   H2O + H+ + L-2-Lysophosphatidylethanolamine => Glycerophosphoethanolamine + ocdca  (cytosol)

317. Lysophospholipase L1 (2-acylglycerophosphoethanolamine, n-C18:1) (periplasm) (rxn08809), EC 3.1.1.5
   H2O + L-2-Lysophosphatidylethanolamine => H+ + Glycerophosphoethanolamine + octadecenoate  (cytosol)

318. Lysophospholipase L1 (2-acylglycerophosphoglycerol, n-C12:0) (periplasm) (rxn08810), EC 3.1.1.5
   H2O + 1-Acyl-sn-glycero-3-phosphoglycerol dodecanoyl => H+ + ddca + Glycerophosphoglycerol  (cytosol)

319. Glycerophosphodiester phosphodiesterase (Glycerophosphoglycerol) (rxn08669), EC 3.1.4.46
   H2O + Glycerophosphoglycerol => Glycerol-3-phosphate + Glycerol  (cytosol)

320. Lysophospholipase L1 (2-acylglycerophosphoglycerol, n-C14:0) (periplasm) (rxn08811), EC 3.1.1.5
   H2O + 1-Acyl-sn-glycero-3-phosphoglycerol tetradecanoyl => H+ + Glycerophosphoglycerol + Myristic acid  (cytosol)

321. Lysophospholipase L1 (2-acylglycerophosphoglycerol, n-C14:1) (periplasm) (rxn08812), EC 3.1.1.5
   H2O + 1-Acyl-sn-glycero-3-phosphoglycerol tetradec-7-enoyl => H+ + Glycerophosphoglycerol + tetradecenoate  (cytosol)

322. Lysophospholipase L1 (2-acylglycerophosphoglycerol, n-C16:0) (periplasm) (rxn08813), EC 3.1.1.5
   H2O + 1-Acyl-sn-glycero-3-phosphoglycerol hexadecanoyl => H+ + Palmitate + Glycerophosphoglycerol  (cytosol)

323. Lysophospholipase L1 (2-acylglycerophosphoglycerol, n-C16:1) (periplasm) (rxn08814), EC 3.1.1.5
   H2O + 1-Acyl-sn-glycero-3-phosphoglycerol hexadec-9-enoyl => H+ + Glycerophosphoglycerol + hexadecenoate  (cytosol)

324. Lysophospholipase L1 (2-acylglycerophosphoglycerol, n-C18:0) (periplasm) (rxn08815), EC 3.1.1.5
   H2O + 1-Acyl-sn-glycero-3-phosphoglycerol octadecanoyl => H+ + ocdca + Glycerophosphoglycerol  (cytosol)

325. Lysophospholipase L1 (2-acylglycerophosphoglycerol, n-C18:1) (periplasm) (rxn08816), EC 3.1.1.5
   H2O + 1-Acyl-sn-glycero-3-phosphoglycerol octadec-11-enoyl => H+ + Glycerophosphoglycerol + octadecenoate  (cytosol)

326. Lysophospholipase L2 (2-acylglycerophosphotidate, n-C12:0) (rxn08817), EC 3.1.1.5
   H2O + 2-dodecanoyl-sn-glycerol 3-phosphate => H+ + Glycerol-3-phosphate + ddca  (cytosol)

327. Lysophospholipase L2 (2-acylglycerophosphotidate, n-C14:0) (rxn08818), EC 3.1.1.5
   H2O + 2-tetradecanoyl-sn-glycerol 3-phosphate => H+ + Glycerol-3-phosphate + Myristic acid  (cytosol)

328. Lysophospholipase L2 (2-acylglycerophosphotidate, n-C14:1) (rxn08819), EC 3.1.1.5
   H2O + 2-tetradec-7-enoyl-sn-glycerol 3-phosphate => H+ + Glycerol-3-phosphate + tetradecenoate  (cytosol)

329. Lysophospholipase L2 (2-acylglycerophosphotidate, n-C16:0) (rxn08820), EC 3.1.1.5
   H2O + 2-hexadecanoyl-sn-glycerol 3-phosphate => H+ + Glycerol-3-phosphate + Palmitate  (cytosol)

330. Lysophospholipase L2 (2-acylglycerophosphotidate, n-C16:1) (rxn08821), EC 3.1.1.5
   H2O + 2-hexadec-9-enoyl-sn-glycerol 3-phosphate => H+ + Glycerol-3-phosphate + hexadecenoate  (cytosol)

331. Lysophospholipase L2 (2-acylglycerophosphotidate, n-C18:0) (rxn08822), EC 3.1.1.5
   H2O + 2-octadecanoyl-sn-glycerol 3-phosphate => H+ + Glycerol-3-phosphate + ocdca  (cytosol)

332. Lysophospholipase L2 (2-acylglycerophosphotidate, n-C18:1) (rxn08823), EC 3.1.1.5
   H2O + 2-octadec-11-enoyl-sn-glycerol 3-phosphate => H+ + Glycerol-3-phosphate + octadecenoate  (cytosol)

333. Lysophospholipase L2 (2-acylglycerophosphoethanolamine, n-C12:0) (rxn08838), EC 3.1.1.5
   H2O + 2-Acyl-sn-glycero-3-phosphoethanolamine dodecanoyl => H+ + Glycerophosphoethanolamine + ddca  (cytosol)

334. Lysophospholipase L2 (2-acylglycerophosphoethanolamine, n-C14:0) (rxn08839), EC 3.1.1.5
   H2O + 2-Acyl-sn-glycero-3-phosphoethanolamine tetradecanoyl => H+ + Glycerophosphoethanolamine + Myristic acid  (cytosol)

335. Lysophospholipase L2 (2-acylglycerophosphoethanolamine, n-C14:1) (rxn08840), EC 3.1.1.5
   H2O + 2-Acyl-sn-glycero-3-phosphoethanolamine tetradec-7-enoyl => H+ + Glycerophosphoethanolamine + tetradecenoate  (cytosol)

336. Lysophospholipase L2 (2-acylglycerophosphoethanolamine, n-C16:0) (rxn08841), EC 3.1.1.5
   H2O + 2-Acyl-sn-glycero-3-phosphoethanolamine (n-C16:0) => H+ + Palmitate + Glycerophosphoethanolamine  (cytosol)

337. Lysophospholipase L2 (2-acylglycerophosphoethanolamine, n-C16:1) (rxn08842), EC 3.1.1.5
   H2O + 2-Acyl-sn-glycero-3-phosphoethanolamine hexadec-9-enoyl => H+ + Glycerophosphoethanolamine + hexadecenoate  (cytosol)

338. Lysophospholipase L2 (2-acylglycerophosphoethanolamine, n-C18:0) (rxn08843), EC 3.1.1.5
   H2O + 2-Acyl-sn-glycero-3-phosphoethanolamine (n-C18:0) => H+ + Glycerophosphoethanolamine + ocdca  (cytosol)

339. Lysophospholipase L2 (2-acylglycerophosphoethanolamine, n-C18:1) (rxn08844), EC 3.1.1.5
   H2O + 2-Acyl-sn-glycero-3-phosphoethanolamine octadec-11-enoyl => H+ + Glycerophosphoethanolamine + octadecenoate  (cytosol)

340. Lysophospholipase L2 (2-acylglycerophosphoglycerol, n-C12:0) (rxn08845), EC 3.1.1.5
   H2O + 2-Acyl-sn-glycero-3-phosphoglycerol dodecanoyl => H+ + ddca + Glycerophosphoglycerol  (cytosol)

341. Lysophospholipase L2 (2-acylglycerophosphoglycerol, n-C14:0) (rxn08846), EC 3.1.1.5
   H2O + 2-Acyl-sn-glycero-3-phosphoglycerol tetradecanoyl => H+ + Glycerophosphoglycerol + Myristic acid  (cytosol)

342. Lysophospholipase L2 (2-acylglycerophosphoglycerol, n-C14:1) (rxn08847), EC 3.1.1.5
   H2O + 2-Acyl-sn-glycero-3-phosphoglycerol tetradec-7-enoyl => H+ + Glycerophosphoglycerol + tetradecenoate  (cytosol)

343. Lysophospholipase L2 (2-acylglycerophosphoglycerol, n-C16:0) (rxn08848), EC 3.1.1.5
   H2O + 2-Acyl-sn-glycero-3-phosphoglycerol hexadecanoyl => H+ + Palmitate + Glycerophosphoglycerol  (cytosol)

344. Lysophospholipase L2 (2-acylglycerophosphoglycerol, n-C16:1) (rxn08849), EC 3.1.1.5
   H2O + 2-Acyl-sn-glycero-3-phosphoglycerol hexadec-9-enoyl => H+ + Glycerophosphoglycerol + hexadecenoate  (cytosol)

345. Lysophospholipase L2 (2-acylglycerophosphoglycerol, n-C18:0) (rxn08850), EC 3.1.1.5
   H2O + 2-Acyl-sn-glycero-3-phosphoglycerol octadecanoyl => H+ + ocdca + Glycerophosphoglycerol  (cytosol)

346. Lysophospholipase L2 (2-acylglycerophosphoglycerol, n-C18:1) (rxn08851), EC 3.1.1.5
   H2O + 2-Acyl-sn-glycero-3-phosphoglycerol octadec-11-enoyl => H+ + Glycerophosphoglycerol + octadecenoate  (cytosol)

347. Lysyl-tRNA synthetase (rxn08857), EC 6.1.1.6
   ATP + L-Lysine + H+ + tRNA(Lys) => PPi + AMP + L-Lysine-tRNA (Lys)  (cytosol)

348. murein L,D-carboxypeptidase (murein5px4p) (periplasm) (rxn08926), EC 3.4.17.13
   H2O + two disacharide linked murein units, pentapeptide crosslinked tetrapeptide (A2pm->D-ala) (middle of chain) <=> Ala-Ala + two disacharide linked murein units, tripeptide crosslinked tetrapeptide (A2pm->D-ala) (middle of chain)  (cytosol)

349. murein L,D-carboxypeptidase (murein5p5p) (periplasm) (rxn08928), EC 3.4.17.13
   H2O + two linked disacharide pentapeptide murein units (uncrosslinked, middle of chain) <=> Ala-Ala + two linked disacharide pentapeptide and tripeptide murein units (uncrosslinked, middle of chain)  (cytosol)

350. 5'-nucleotidase (dIMP) (rxn09010), EC 3.1.3.5
   H2O + dIMP => Phosphate + H+ + Deoxyinosine  (cytosol)

351. Nucleoside triphosphate tripolyhydrolase (rxn09016), EC 3.1.5.1
   H2O + GTP => H+ + Guanosine + Triphosphate  (cytosol)

352. polyphosphate kinase (rxn09176), EC 2.7.4.1
   ATP + Phosphate + H+ <=> ADP + PPi  (cytosol)

353. UDP-N-acetyl-D-glucosamine pyrophosphohydrolase (periplasm) (rxn09341), EC 3.6.1.45
   H2O + UDP-N-acetylglucosamine => UMP + N-Acetyl-D-glucosamine1-phosphate  (cytosol)

354. N-acetyl-D-glucosamine 1-phosphatase (periplasm) (rxn08038), EC 3.1.3.10
   H2O + N-Acetyl-D-glucosamine1-phosphate => Phosphate + H+ + N-Acetyl-D-glucosamine  (cytosol)

355. UDPgalactose pyrophosphohydrolase (rxn09348), EC 3.6.1.45
   H2O + UDP-galactose => UMP + D-Galactose 1-phosphate  (cytosol)

356. D-galactose 1-phosphatase (rxn08571), EC 3.1.3.10
   H2O + D-Galactose 1-phosphate => Phosphate + H+ + Galactose  (cytosol)

357. UDP-D-glucuronate pyrophosphohydrolase (periplasm) (rxn09355), EC 3.6.1.45
   H2O + UDPglucuronate => UMP + D-Glucuronate 1-phosphate  (cytosol)

358. L-sorbitol dehydrogenase (L-sorbose-producing) (rxn09395), EC 1.1.1.14
   NADH + H+ + L-Sorbose => NAD + D-Gulitol  (cytosol)

359. 1,4-alpha-glucan branching enzyme (rxn09399), EC 2.4.1.18
   Amylose <=> Glycogen  (cytosol)

360. cpd00155 phosphorylase (rxn05740), EC 2.4.1.1
   Phosphate + H+ + Glycogen <=> Glucose-1-phosphate + glycogen(n-1)  (cytosol)

361. glycogen phosphorylase (rxn10363), EC 2.4.1.1
   Phosphate + H+ + branching glycogen <=> Glucose-1-phosphate + glycogen(n-1)branch  (cytosol)

362. glycogen synthase (ADPGlc) (rxn08615), EC 2.4.1.21
   ADPglucose + glycogen(n-1) <=> ADP + Glycogen  (cytosol)

363. 1,4-alpha-glucan branching enzyme (glycogen -> bglycogen) (rxn08605), EC 2.4.1.18
   Glycogen <=> branching glycogen  (cytosol)

364. glycogen synthase (UDPGlc) (rxn09398), EC 2.4.1.11
   UDP-glucose + glycogen(n-1) <=> UDP + Glycogen  (cytosol)

365. methyisocitrate lyase, mitochondrial (rxn09402), EC 4.1.3.30
   2-Methylcitrate => Pyruvate + Succinate  (cytosol)

366. glutamate-5-semialdehyde dehydrogenase (rxn09412), EC 1.2.1.41
   NADH + L-Glutamyl 5-phosphate <=> NAD + Phosphate + L-Glutamate5-semialdehyde  (cytosol)

367. fatty-acid--CoA ligase (n-C26:0), peroxisomal (rxn09445), EC 6.2.1.3
   ATP + CoA + H+ + hexacosanoate => PPi + AMP + Hexacosanoyl-CoA  (cytosol)

368. fatty-acid--CoA ligase (n-C24:0), peroxisomal (rxn09446), EC 6.2.1.3
   ATP + CoA + H+ + tetracosanoate => PPi + AMP + Lignoceroyl-CoA  (cytosol)

369. fatty-acyl-ACP hydrolase (rxn09454), EC 3.1.2.14
   H2O + Octadecynoyl-ACP => H+ + ACP + octadecynoate  (cytosol)

370. fatty-acid--CoA ligase (octadecynoate) (rxn09447), EC 6.2.1.3
   ATP + CoA + H+ + octadecynoate => PPi + AMP + Octadecynoyl-CoA  (cytosol)

371. 3-hydroxyacyl-CoA dehydratase (3-hydroxyhexacosyl-CoA), peroxisomal (rxn09473), EC 4.2.1.17
   H2O + trans-Hexacos-2-enoyl-CoA <=> (S)-3-Hydroxyhexacosyl-CoA  (cytosol)

372. NADH dehydrogenase, mitochondrial (rxn09523), EC 1.6.99.3
   NADH + H+ + Ubiquinone-6 => NAD + Ubiquinol-6  (cytosol)

373. biotin synthase (rxn09531), EC 2.8.1.6
   S + Dethiobiotin => 2 H+ + BIOT  (cytosol)

374. cytosine 5-methyltransferase (rxn09888), EC 2.1.1.37
   S-Adenosyl-L-methionine + Cytosine => S-Adenosyl-homocysteine + H+ + 5-Methylcytosine  (cytosol)

375. dihydroxy-acid dehydratase (2,3-dihydroxy-3-methylpentanoate) (rxn09889), EC 4.2.1.9
   2,3-Dihydroxy-3-methylvalerate => H2O + (R)-2-Oxo-3-methylpentanoate  (cytosol)

376. alpha-amylase (rxn09952), EC 3.2.1.1
   Starch <=> Dextrin  (cytosol)

377. alpha-N-arabinofuranosidase (rxn09988), EC 3.2.1.55
   2 H2O + Arabinan <=> 3 L-Arabinose  (cytosol)

378. 3-phytase (rxn09991), EC 3.1.3.8
   H2O + Phytate => Phosphate + H+ + Inositol 1,3,4,5,6-pentakisphosphate  (cytosol)

379. xylan 1,4-beta-xylosidase (rxn09995), EC 3.2.1.37
   H2O + 1,4-beta-D-Xylan <=> Xylose  (cytosol)

380. fatty-acid--CoA ligase (Iso-C16:1) (rxn10019), EC 6.2.1.3
   ATP + CoA + Fatty acid (Iso-C16:1) => PPi + AMP + Iso-C16:1 CoA  (cytosol)

381. fatty-acid--CoA ligase (anteiso-C17:1) (rxn10020), EC 6.2.1.3
   ATP + CoA + Fatty acid (Anteiso-C17:1) => PPi + AMP + Anteiso-C17:1 CoA  (cytosol)

382. fatty-acid--CoA ligase (Iso-C17:1) (rxn10021), EC 6.2.1.3
   ATP + CoA + Fatty acid (Iso-C17:1) => PPi + AMP + Iso-C17:1 CoA  (cytosol)

383. dCMP deaminase (CMP) (rxn10054), EC 3.5.4.12
   H2O + CMP + H+ => NH3 + UMP  (cytosol)

384. NAD kinase (GTP) (rxn10056), EC 2.7.1.23
   NAD + GTP => NADP + GDP  (cytosol)

385. NAD kinase (dGTP) (rxn10058), EC 2.7.1.23
   NAD + dGTP => NADP + dGDP  (cytosol)

386. NAD kinase (dTTP) (rxn10060), EC 2.7.1.23
   NAD + TTP => NADP + dTDP  (cytosol)

387. 2,3-diketo-5-methylthio-1-phosphopentane degradation reaction (rxn10075)
   3 H2O + 2,3-diketo5-methylthio-1-phosphopentane => Phosphate + Formate + 7 H+ + 4-methylthio 2-oxobutyrate  (cytosol)

388. cob(I)alamin adenosyltransferase (rxn10091), EC 2.5.1.17
   H2O + ATP + Cbl <=> Phosphate + PPi + Calomide  (cytosol)

389. CDP-glycerol:poly(glycerophosphate) glycerophosphotransferase (rxn10192), EC 2.7.8.12
   45 CDPglycerol + N-Acetyl-beta-D-mannosaminyl-1,4-N-acetyl-D- glucosaminyldiphosphoundecaprenol => 45 CMP + Prenol-45n teichoic acid  (cytosol)

390. isoheptadecanoyl-Diacylglycerol kinase (rxn10253), EC 2.7.1.107
   ATP + 1,2-Diisoheptadecanoyl-sn-glycerol => ADP + 1,2-diisoheptadecanoyl-sn-glycerol 3-phosphate  (cytosol)

391. anteisoheptadecanoyl-Diacylglycerol kinase (rxn10254), EC 2.7.1.107
   ATP + 1,2-Dianteisoheptadecanoyl-sn-glycerol => ADP + 1,2-dianteisoheptadecanoyl-sn-glycerol 3-phosphate  (cytosol)

392. isotetradecanoyl-Diacylglycerol kinase (rxn10255), EC 2.7.1.107
   ATP + 1,2-Diisotetradecanoyl-sn-glycerol => ADP + 1,2-diisotetradecanoyl-sn-glycerol 3-phosphate  (cytosol)

393. isopentadecanoyl-Diacylglycerol kinase (rxn10256), EC 2.7.1.107
   ATP + 1,2-Diisopentadecanoyl-sn-glycerol => ADP + 1,2-diisopentadecanoyl-sn-glycerol 3-phosphate  (cytosol)

394. anteisopentadecanoyl-Diacylglycerol kinase (rxn10257), EC 2.7.1.107
   ATP + 1,2-Dianteisopentadecanoyl-sn-glycerol => ADP + 1,2-dianteisopentadecanoyl-sn-glycerol 3-phosphate  (cytosol)

395. isohexadecanoyl-Diacylglycerol kinase (rxn10258), EC 2.7.1.107
   ATP + 1,2-Diisohexadecanoyl-sn-glycerol => ADP + 1,2-diisohexadecanoyl-sn-glycerol 3-phosphate  (cytosol)

396. palmitoyl-lipoteichoic acid synthesis (n=24), linked, unsubstituted (rxn10289), EC 2.7.8.12
   24 CDPglycerol + Diglucosyl-1,2 dipalmitoylglycerol => 24 CMP + Palmitoyllipoteichoic acid (n=24), linked, unsubstituted  (cytosol)

397. myristoyl-lipoteichoic acid synthesis (n=24), linked, unsubstituted (rxn10290), EC 2.7.8.12
   24 CDPglycerol + Diglucosyl-1,2 dimyristoylglycerol => 24 CMP + Myristoyllipoteichoic acid (n=24), linked, unsubstituted  (cytosol)

398. stearoyl-lipoteichoic acid synthesis (n=24), linked, unsubstituted (rxn10291), EC 2.7.8.12
   24 CDPglycerol + Diglucosyl-1,2 distearoylglycerol => 24 CMP + Stearoyllipoteichoic acid (n=24), linked, unsubstituted  (cytosol)

399. isoheptadecanoyl-lipoteichoic acid synthesis (n=24), linked, unsubstituted (rxn10292), EC 2.7.8.12
   24 CDPglycerol + Diglucosyl-1,2 diisoheptadecanoylglycerol => 24 CMP + Isoheptadecanoyllipoteichoic acid (n=24), linked, unsubstituted  (cytosol)

400. anteisoheptadecanoyl-lipoteichoic acid synthesis (n=24), linked, unsubstituted (rxn10293), EC 2.7.8.12
   24 CDPglycerol + Diglucosyl-1,2 dianteisoheptadecanoylglycerol => 24 CMP + Anteisoheptadecanoyllipoteichoic acid (n=24), linked, unsubstituted  (cytosol)

401. isotetradecanoyl-lipoteichoic acid synthesis (n=24), linked, unsubstituted (rxn10294), EC 2.7.8.12
   24 CDPglycerol + Diglucosyl-1,2 diisotetradecanoylglycerol => 24 CMP + Isotetradecanoyllipoteichoic acid (n=24), linked, unsubstituted  (cytosol)

402. isopentadecanoyl-lipoteichoic acid synthesis (n=24), linked, unsubstituted (rxn10295), EC 2.7.8.12
   24 CDPglycerol + Diglucosyl-1,2 diisopentadecanoylglycerol => 24 CMP + Isopentadecanoyllipoteichoic acid (n=24), linked, unsubstituted  (cytosol)

403. anteisopentadecanoyl-lipoteichoic acid synthesis (n=24), linked, unsubstituted (rxn10296), EC 2.7.8.12
   24 CDPglycerol + Diglucosyl-1,2 dianteisopentadecanoylglycerol => 24 CMP + Anteisopentadecanoyllipoteichoic acid (n=24), linked, unsubstituted  (cytosol)

404. isohexadecanoyl-lipoteichoic acid synthesis (n=24), linked, unsubstituted (rxn10297), EC 2.7.8.12
   24 CDPglycerol + Diglucosyl-1,2 diisohexadecanoylglycerol => 24 CMP + Isohexadecanoyllipoteichoic acid (n=24), linked, unsubstituted  (cytosol)

405. fatty-acid--CoA ligase (Iso-C14:0) (rxn10404), EC 6.2.1.3
   ATP + CoA + H+ + fa1 => PPi + AMP + Iso-C14:0 CoA  (cytosol)

406. fatty-acid--CoA ligase (anteiso-C15:0) (rxn10405), EC 6.2.1.3
   ATP + CoA + H+ + fa4 => PPi + AMP + Anteiso-C15:0 CoA  (cytosol)

407. fatty-acid--CoA ligase (Iso-C15:0) (rxn10406), EC 6.2.1.3
   ATP + CoA + H+ + fa3 => PPi + AMP + Iso-C15:0 CoA  (cytosol)

408. fatty-acid--CoA ligase (Iso-C16:0) (rxn10407), EC 6.2.1.3
   ATP + CoA + H+ + fa6 => PPi + AMP + Iso-C16:0 CoA  (cytosol)

409. fatty-acid--CoA ligase (anteiso-C17:0) (rxn10408), EC 6.2.1.3
   ATP + CoA + H+ + fa12 => PPi + AMP + Anteiso-C17:0 CoA  (cytosol)

410. fatty-acid--CoA ligase (Iso-C17:0) (rxn10409), EC 6.2.1.3
   ATP + CoA + H+ + fa11 => PPi + AMP + Iso-C17:0 CoA  (cytosol)

411. Ferrochelatase (rxn10790)
   Protoporphyrin + Iron(II) mycobactin T <=> Heme + 2 H+ + mycobactin T  (cytosol)

412. ferrochelatase (rxn12218)
   Fe2+ + Protoporphyrin <=> Heme + 2 H+  (cytosol)

413. Mycobactin Fe transfer (rxn10798)
   Iron(II) mycobactin T <=> Fe2+ + mycobactin T  (cytosol)

414. S-Adenosyl-L-methionine:tRNA (guanine-N1-)-methyltransferase (rxn11548), EC 2.1.1.31
   S-Adenosyl-L-methionine + tRNA guanine => S-Adenosyl-homocysteine + H+ + tRNA containing N1-methylguanine  (cytosol)

415. S-Adenosyl-L-methionine:tRNA (guanine-N7-)-methyltransferase (rxn11550), EC 2.1.1.33
   S-Adenosyl-L-methionine + tRNA guanine => S-Adenosyl-homocysteine + tRNA containing N7-methylguanine  (cytosol)

416. rxn11599, EC 3.5.2.6
   H2O + Penicillin G => H+ + Benzylpenicilloic acid  (cytosol)

417. 3-Hydroxybutyryl-CoA-hydratase (rxn13420)
   H2O + Crotonyl-CoA <=> 3-Hydroxybutyryl-CoA  (cytosol)

418. 3-Hydroxybutyryl-CoA-reductase (rxn13421)
   NAD + 3-Hydroxybutyryl-CoA <=> NADH + H+ + Acetoacetyl-CoA  (cytosol)

419. ferredoxin-NADP reductase (rxn13705), EC 1.18.1.2
   NADP + H+ + ferrodoxin (reduced form 4:2) <=> NADPH + ferrodoxin (oxidized form 4:2)  (cytosol)

420. L-Lactate dehydrogenase (menaquinone-7) (rxn13719), EC 1.1.2.3
   L-Lactate + Menaquinone 7 => Pyruvate + mql7  (cytosol)

421. L-Lactate dehydrogenase (methylmenaquinone-7) (rxn13720), EC 1.1.2.3
   L-Lactate + methylmenaquinone 7 => Pyruvate + methymenaquinol 7  (cytosol)

422. NADH dehydrogenase (methylmenaquinone7 & no proton) (rxn13728), EC 1.6.99.3
   NADH + H+ + methylmenaquinone 7 => NAD + methymenaquinol 7  (cytosol)

423. proline oxidase (rxn13741), EC 1.5.1.2
   L-Proline + Ubiquinone-8 => H+ + 1-Pyrroline-5-carboxylate + Ubiquinol-8  (cytosol)

424. Peptidoglycan subunit synthesis (rxn13936)
   2 Undecaprenyl-diphospho-N-acetylmuramoyl--N-acetylglucosamine-L-ala-D-glu-meso-2-6-diaminopimeloyl-D-ala-D-ala => 2 H+ + 2 Bactoprenyl diphosphate + two linked disacharide pentapeptide murein units (uncrosslinked, middle of chain)  (cytosol)

425. [enzyme]-S-sulfanylcysteine:tRNA-uridine sulfurtransferase(ATP-hydrolysing) (rxn14132), EC 2.8.1.4
   ATP + tRNA uridine + C15812 <=> PPi + AMP + C15811 + tRNA containing s2U  (cytosol)

426. cysteine synthase (Thiosulfate) (rxn05733), EC 4.2.99.8, 2.5.1.47, 2.5.1.49
   H2S2O3 + O-Acetyl-L-serine + trdrd => Acetate + Sulfite + L-Cysteine + trdox  (cytosol)

427. acetyl-phosphate methylamine:thioredoxin disulfide (rxn11677), EC 1.21.4.3
   H2O + Methanamine + Acetylphosphate + trdox <=> Phosphate + 2 H+ + Sarcosine + trdrd  (cytosol)

428. 2'-Deoxyribonucleoside triphosphate:oxydized-thioredoxin (rxn06648), EC 1.17.4.2
   Ribonucleoside triphosphate + trdrd => H2O + 2'-Deoxyribonucleoside triphosphate + trdox  (cytosol)

429. acetyl-phosphate ammonia:thioredoxin disulfide (rxn11676), EC 1.21.4.2
   Phosphate + Glycine + 2 H+ + trdrd => H2O + NH3 + Acetylphosphate + trdox  (cytosol)